Organism: Alteromonas aestuariivivens. Proteins placed by automatic annotation (unreviewed entries).

Member: enoyl-[acyl-carrier-protein] reductase (NADH) (EC 1.3.1.9); trans-2-enoyl-CoA reductase (NAD(+)) (EC 1.3.1.44). Genes: fabV (DXV75_15925, A0A3D8M4I4)
  a 2,3-saturated acyl-[ACP] + NAD(+) = a (2E)-enoyl-[ACP] + NADH + H(+) [RHEA:10240]
  a 2,3-saturated acyl-CoA + NAD(+) = a (2E)-enoyl-CoA + NADH + H(+) [RHEA:18177]
Member: beta-ketoacyl-[acyl-carrier-protein] synthase III (EC 2.3.1.180). Genes: fabH (DXV75_05185, A0A3D8MBM9)
  malonyl-[ACP] + acetyl-CoA + H(+) = 3-oxobutanoyl-[ACP] + CO2 + CoA [RHEA:12080]
Member: 3-hydroxyacyl-[acyl-carrier-protein] dehydratase (EC 4.2.1.59); trans-2-decenoyl-[acyl-carrier-protein] isomerase (EC 5.3.3.14). Genes: fabA (DXV75_07685, A0A3D8M7W7)
  a (3R)-hydroxyacyl-[ACP] = a (2E)-enoyl-[ACP] + H2O [RHEA:13097]
  (3R)-hydroxydecanoyl-[ACP] = (2E)-decenoyl-[ACP] + H2O [RHEA:41860]
  (2E)-decenoyl-[ACP] = (3Z)-decenoyl-[ACP] [RHEA:23568]
Member: 3-oxoacyl-[acyl-carrier-protein] reductase (EC 1.1.1.100). Genes: DXV75_05175 (A0A3D8MAN8)
  a (3R)-hydroxyacyl-[ACP] + NADP(+) = a 3-oxoacyl-[ACP] + NADPH + H(+) [RHEA:17397]
Member: beta-ketoacyl-[acyl-carrier-protein] synthase I (EC 2.3.1.41). Genes: DXV75_13050 (A0A3D8M4M9)
  a fatty acyl-[ACP] + malonyl-[ACP] + H(+) = a 3-oxoacyl-[ACP] + holo-[ACP] + CO2 [RHEA:22836]
  (3Z)-decenoyl-[ACP] + malonyl-[ACP] + H(+) = 3-oxo-(5Z)-dodecenoyl-[ACP] + holo-[ACP] + CO2 [RHEA:54940]
Member: beta-ketoacyl-[acyl-carrier-protein] synthase I (EC 2.3.1.41); beta-ketoacyl-[acyl-carrier-protein] synthase II (EC 2.3.1.179). Genes: fabF (DXV75_05165, A0A3D8MAW8)
  a fatty acyl-[ACP] + malonyl-[ACP] + H(+) = a 3-oxoacyl-[ACP] + holo-[ACP] + CO2 [RHEA:22836]
  (9Z)-hexadecenoyl-[ACP] + malonyl-[ACP] + H(+) = 3-oxo-(11Z)-octadecenoyl-[ACP] + holo-[ACP] + CO2 [RHEA:55040]
Other members. Genes: DXV75_12590 (A0A3D8M5E2), acpP (DXV75_05170, A0A3D8MCM0)

Pathway: fatty acid biosynthesis (lipid metabolism) in Alteromonas aestuariivivens.
